NAD(+) biosynthesis in Chaetorhynchus papuensis

Class: Cofactor biosynthesis. Proteins placed by automatic annotation (unreviewed entries).

Sub-pathway: nicotinamide D-ribonucleotide from 5-phospho-alpha-D-ribose 1-diphosphate and nicotinamide
Step 1 of 1: nicotinamide phosphoribosyltransferase (EC 2.4.2.12). Genes: Nampt (CHAPAP_R06798, A0A7K8IRP8)
  beta-nicotinamide D-ribonucleotide + diphosphate = 5-phospho-alpha-D-ribose 1-diphosphate + nicotinamide + H(+) [RHEA:16149]

Sub-pathway: nicotinate D-ribonucleotide from nicotinate
Step 1 of 1: nicotinate phosphoribosyltransferase (EC 6.3.4.21). Genes: Naprt (CHAPAP_R11422, A0A7K8J4E0)
  5-phospho-alpha-D-ribose 1-diphosphate + nicotinate + ATP + H2O = nicotinate beta-D-ribonucleotide + ADP + phosphate + diphosphate [RHEA:36163]

Sub-pathway: deamido-NAD(+) from nicotinate D-ribonucleotide
Step 1 of 1: nicotinate-nucleotide adenylyltransferase (EC 2.7.7.18); nicotinamide-nucleotide adenylyltransferase (EC 2.7.7.1). Genes: Nmnat2 (CHAPAP_R08088, A0A7K8IKD5), Nmnat1 (CHAPAP_R01842, A0A7K8IND5), Nmnat3 (CHAPAP_R11303, A0A7K8IZM8)
  nicotinate beta-D-ribonucleotide + ATP + H(+) = deamido-NAD(+) + diphosphate [RHEA:22860]
  beta-nicotinamide D-ribonucleotide + ATP + H(+) = diphosphate + NAD(+) [RHEA:21360]

Not placed at a step:
Other members. Genes: Nadsyn1 (CHAPAP_R14802, A0A7K8J780), Qprt (CHAPAP_R16022, A0A7K8JGV7)
